Photosynthesis > photophosphorylation > photosystem II > assembly and maintenance > LPA3 protein
Ostreococcus lucimarinus, MapMan bin assignment (Mercator4 X4, Ensembl Plants 39)

Identifier: 1.1.1.3.3
Parent bin: Photosynthesis > photophosphorylation > photosystem II > assembly and maintenance

Genes assigned to this bin (1):
- OSTLU_29040 (predicted protein)
